One subsystem of EMBL GEMs Gemmatimonas phototrophica AP64, a genome-scale metabolic model of Gemmatimonas phototrophica AP64: 4 reactions and 1 gene.
The model file names no subsystems; reactions are grouped by the subsystem or pathway that their identifiers have in BiGG, VMH, KEGG or MetaCyc, so a group may be only a fragment of its pathway.

1. Stearoyl CoA desaturase  n C180CoA   n C181CoA, EC 1.14.19.1
   H+ + Nicotinamide adenine dinucleotide phosphate - reduced + O2 + Stearoyl-CoA (n-C18:0CoA) => 2 H2O + Nicotinamide adenine dinucleotide phosphate + Octadecenoyl-CoA (n-C18:1CoA)  (cytosol)
   Genes: WP_026850890.1

2. Fatty acid oxidation (tetradecanoate)
   ATP + 7 Coenzyme A + 6 Flavin adenine dinucleotide oxidized + 6 H2O + 6 Nicotinamide adenine dinucleotide + Tetradecanoate (n-C14:0) => 7 Acetyl-CoA + AMP + 6 Flavin adenine dinucleotide reduced + 6 H+ + 6 Nicotinamide adenine dinucleotide - reduced + Diphosphate  (cytosol)

3. Fatty acid oxidation (n-C16:0)
   ATP + 8 Coenzyme A + 7 Flavin adenine dinucleotide oxidized + 7 H2O + Hexadecanoate (n-C16:0) + 7 Nicotinamide adenine dinucleotide => 8 Acetyl-CoA + AMP + 7 Flavin adenine dinucleotide reduced + 7 H+ + 7 Nicotinamide adenine dinucleotide - reduced + Diphosphate  (cytosol)

4. Fatty acid oxidation (octadecanoate)
   ATP + 9 Coenzyme A + 8 Flavin adenine dinucleotide oxidized + 8 H2O + 8 Nicotinamide adenine dinucleotide + Octadecanoate (n-C18:0) => 9 Acetyl-CoA + AMP + 8 Flavin adenine dinucleotide reduced + 8 H+ + 8 Nicotinamide adenine dinucleotide - reduced + Diphosphate  (cytosol)

Subsystem: Fatty Acid Metabolism